A KEGG organism pathway
Organism: Francisella tularensis subsp. novicida U112 (Prokaryotes > Bacteria > other Gammaproteobacteria > Francisella)
Derived from the reference map by orthology, which does not show that the pathway is active here.

Reaction sequence 1 (genes listed for only part of it):
1) Pyruvate => (R)-2-Methylmalate. Reaction R07399. No gene is listed for this step.
2) (R)-2-Methylmalate <=> 2-Methylmaleate. (R)-2-Methylmalate <=> 2-Methylmaleate + H2O (R03896, EC 4.2.1.35). Catalysed by 3-isopropylmalate/(R)-2-methylmalate dehydratase large subunit: leuC (AW25_139); 3-isopropylmalate/(R)-2-methylmalate dehydratase small subunit: leuD (AW25_140).
3) 2-Methylmaleate <=> D-erythro-3-Methylmalate. 2-Methylmaleate + H2O <=> D-erythro-3-Methylmalate (R03898, EC 4.2.1.35). Catalysed by 3-isopropylmalate/(R)-2-methylmalate dehydratase large subunit: leuC; 3-isopropylmalate/(R)-2-methylmalate dehydratase small subunit: leuD.
4) D-erythro-3-Methylmalate <=> 2-Oxobutanoate. 2-Oxobutanoate + CO2 + NADH + H+ <=> D-erythro-3-Methylmalate + NAD+ (R00994, EC 1.1.1.85). Catalysed by 3-isopropylmalate dehydrogenase: leuB (AW25_141).

Further reactions:
  Pyruvate => (S)-2-Acetolactate. (S)-2-Acetolactate + CO2 <=> 2 Pyruvate (R00226, EC 2.2.1.6). Catalysed by acetolactate synthase I/II/III large subunit: ilvB (AW25_966); acetolactate synthase I/III small subunit: AW25_967.
  Itaconate <=> Itaconyl-CoA. ATP + Itaconate + CoA <=> ADP + Orthophosphate + Itaconyl-CoA (R02404, EC 6.2.1.5). Catalysed by succinyl-CoA synthetase alpha subunit: sucD (AW25_1435); succinyl-CoA synthetase beta subunit: sucC (AW25_1434).

Name of this pathway: C5-Branched dibasic acid metabolism - Francisella tularensis subsp. novicida U112
KEGG pathway ftx00660
Class: Metabolism > Carbohydrate metabolism
